L-lysine degradation via saccharopine pathway in Tenacibaculum todarodis

Class: Amino-acid degradation. Proteins placed by automatic annotation (unreviewed entries).

Sub-pathway: glutaryl-CoA from L-lysine
Step 6 of 6: dihydrolipoyllysine-residue succinyltransferase (EC 2.3.1.61). Genes: LPB136_09865 (A0A1L3JKH0)
  N(6)-[(R)-dihydrolipoyl]-L-lysyl-[protein] + succinyl-CoA = N(6)-[(R)-S(8)-succinyldihydrolipoyl]-L-lysyl-[protein] + CoA [RHEA:15213]
